L-histidine degradation into L-glutamate in Kineococcus aurantiacus

Class: Amino-acid degradation. Proteins placed by automatic annotation (unreviewed entries).

Sub-pathway: N-formimidoyl-L-glutamate from L-histidine
Step 1 of 3: histidine ammonia-lyase (EC 4.3.1.3). Genes: BJ968_002373 (A0A7Y9DLI5)
  L-histidine = trans-urocanate + NH4(+) [RHEA:21232]
Step 2 of 3: urocanate hydratase (EC 4.2.1.49). Genes: hutU (BJ968_002374, A0A7Y9DLI3)
  4-imidazolone-5-propanoate = trans-urocanate + H2O [RHEA:13101]
Step 3 of 3: imidazolonepropionase (EC 3.5.2.7). Genes: BJ968_002376 (A0A7Y9J149)
  4-imidazolone-5-propanoate + H2O = N-formimidoyl-L-glutamate [RHEA:23660]
